Lipoprotein biosynthesis (signal peptide cleavage) in Candidatus Formimonas warabiya

Class: Protein modification. Proteins placed by automatic annotation (unreviewed entries).

Other members. Genes: lspA (DCMF_08880, A0A3G1KQZ9)
